A KEGG organism pathway
Organism: Shouchella lehensis (Prokaryotes > Bacteria > Bacilli > Shouchella)
Projected from a reference pathway through KEGG orthologs, so not all of it need apply to this organism.

Reaction sequence 1
1. Phosphoenolpyruvate + D-Erythrose 4-phosphate => 2-Dehydro-3-deoxy-D-arabino-heptonate 7-phosphate. Phosphoenolpyruvate + D-Erythrose 4-phosphate + H2O <=> 2-Dehydro-3-deoxy-D-arabino-heptonate 7-phosphate + Orthophosphate (R01826, EC 2.5.1.54). Catalysed by 3-deoxy-7-phosphoheptulonate synthase / chorismate mutase: BleG1_2756.
2. 2-Dehydro-3-deoxy-D-arabino-heptonate 7-phosphate => 3-Dehydroquinate. 2-Dehydro-3-deoxy-D-arabino-heptonate 7-phosphate <=> 3-Dehydroquinate + Orthophosphate (R03083, EC 4.2.3.4). Catalysed by 3-dehydroquinate synthase: BleG1_2028.
3. 3-Dehydroquinate <=> 3-Dehydroshikimate. 3-Dehydroquinate <=> 3-Dehydroshikimate + H2O (R03084, EC 4.2.1.10). Catalysed by 3-dehydroquinate dehydratase I: BleG1_1092.
4. 3-Dehydroshikimate <=> Shikimate. Shikimate + NADP+ <=> 3-Dehydroshikimate + NADPH + H+ (R02413, EC 1.1.1.25). Catalysed by shikimate dehydrogenase: BleG1_1443.
5. Shikimate => Shikimate 3-phosphate. ATP + Shikimate <=> ADP + Shikimate 3-phosphate (R02412, EC 2.7.1.71). Catalysed by shikimate kinase: BleG1_2460.
6. Shikimate 3-phosphate <=> 5-O-(1-Carboxyvinyl)-3-phosphoshikimate. Phosphoenolpyruvate + Shikimate 3-phosphate <=> Orthophosphate + 5-O-(1-Carboxyvinyl)-3-phosphoshikimate (R03460, EC 2.5.1.19). Catalysed by 3-phosphoshikimate 1-carboxyvinyltransferase: BleG1_3484.
7. 5-O-(1-Carboxyvinyl)-3-phosphoshikimate => Chorismate. 5-O-(1-Carboxyvinyl)-3-phosphoshikimate <=> Chorismate + Orthophosphate (R01714, EC 4.2.3.5). Catalysed by chorismate synthase: BleG1_2029.

Reaction sequence 2
1. Chorismate => Anthranilate. Chorismate + Ammonia <=> Anthranilate + Pyruvate + H2O (R00985, EC 4.1.3.27). Catalysed by anthranilate synthase: BleG1_3417. Alternatively: Chorismate + L-Glutamine <=> Anthranilate + Pyruvate + L-Glutamate (R00986, EC 4.1.3.27). Catalysed by anthranilate synthase: BleG1_3417.
2. Anthranilate <=> N-(5-Phospho-D-ribosyl)anthranilate. N-(5-Phospho-D-ribosyl)anthranilate + Diphosphate <=> Anthranilate + 5-Phospho-alpha-D-ribose 1-diphosphate (R01073, EC 2.4.2.18). Catalysed by anthranilate phosphoribosyltransferase: BleG1_2025.
3. N-(5-Phospho-D-ribosyl)anthranilate <=> 1-(2-Carboxyphenylamino)-1-deoxy-D-ribulose 5-phosphate (R03509, EC 5.3.1.24). Catalysed by phosphoribosylanthranilate isomerase: BleG1_2023.
4. 1-(2-Carboxyphenylamino)-1-deoxy-D-ribulose 5-phosphate <=> Indoleglycerol phosphate. 1-(2-Carboxyphenylamino)-1-deoxy-D-ribulose 5-phosphate <=> Indoleglycerol phosphate + CO2 + H2O (R03508, EC 4.1.1.48). Catalysed by indole-3-glycerol phosphate synthase: BleG1_2024.
5. Indoleglycerol phosphate <=> L-Tryptophan. L-Serine + Indoleglycerol phosphate <=> L-Tryptophan + D-Glyceraldehyde 3-phosphate + H2O (R02722, EC 4.2.1.20). Catalysed by tryptophan synthase alpha chain: BleG1_2021; tryptophan synthase beta chain: BleG1_2022.

Reaction sequence 3
1. Chorismate <=> Prephenate (R01715, EC 5.4.99.5). Catalysed by chorismate mutase: BleG1_2027; chorismate mutase: BleG1_1358; 3-deoxy-7-phosphoheptulonate synthase / chorismate mutase: BleG1_2756.
2. Prephenate => Phenylpyruvate. Prephenate <=> Phenylpyruvate + H2O + CO2 (R01373, EC 4.2.1.51). Catalysed by prephenate dehydratase: BleG1_1359.
3. Phenylpyruvate <=> L-Phenylalanine. L-Phenylalanine + 2-Oxoglutarate <=> Phenylpyruvate + L-Glutamate (R00694, EC 2.6.1.9). Catalysed by histidinol-phosphate aminotransferase: BleG1_2020.

Reaction sequence 4
1. Chorismate <=> Prephenate. Reaction R01715 (BleG1_2027, BleG1_1358, BleG1_2756), as in step 1 of reaction sequence 3.
2. Prephenate <=> 3-(4-Hydroxyphenyl)pyruvate. Prephenate + NAD+ <=> 3-(4-Hydroxyphenyl)pyruvate + CO2 + NADH + H+ (R01728, EC 1.3.1.12). Catalysed by prephenate dehydrogenase: BleG1_2019.
3. 3-(4-Hydroxyphenyl)pyruvate <=> L-Tyrosine. L-Tyrosine + 2-Oxoglutarate <=> 3-(4-Hydroxyphenyl)pyruvate + L-Glutamate (R00734, EC 2.6.1.9). Catalysed by histidinol-phosphate aminotransferase: BleG1_2020.

Further reactions
L-Arogenate => L-Phenylalanine. L-Arogenate <=> L-Phenylalanine + H2O + CO2 (R00691, EC 4.2.1.51). Catalysed by prephenate dehydratase: BleG1_1359.
Indoleglycerol phosphate <=> Indole. Indoleglycerol phosphate <=> Indole + D-Glyceraldehyde 3-phosphate (R02340, EC 4.2.1.20). Catalysed by tryptophan synthase alpha chain: BleG1_2021; tryptophan synthase beta chain: BleG1_2022.
Indole => L-Tryptophan. L-Serine + Indole <=> L-Tryptophan + H2O (R00674, EC 4.2.1.20). Catalysed by tryptophan synthase alpha chain: BleG1_2021; tryptophan synthase beta chain: BleG1_2022.

The pathway described above: Phenylalanine, tyrosine and tryptophan biosynthesis - Shouchella lehensis
KEGG pathway ble00400
Class: Metabolism > Amino acid metabolism

Modules complete in this genome
Shikimate pathway, phosphoenolpyruvate + erythrose-4P => chorismate (M00022)
Tryptophan biosynthesis, chorismate => tryptophan (M00023)
